Organism: Streptomyces violaceus subsp. violarus. Proteins placed by automatic annotation (unreviewed entries).

Sub-pathway: L-methionine from S-methyl-5-thio-alpha-D-ribose 1-phosphate
Step 1 of 6: S-methyl-5-thioribose-1-phosphate isomerase (EC 5.3.1.23). Genes: mtnA (FHS41_004041, A0A7W5F2L9)
  5-(methylsulfanyl)-alpha-D-ribose 1-phosphate = 5-(methylsulfanyl)-D-ribulose 1-phosphate [RHEA:19989]

Pathway: L-methionine biosynthesis via salvage pathway (amino-acid biosynthesis) in Streptomyces violaceus subsp. violarus.
